L-threonine biosynthesis in Haloferax denitrificans ATCC 35960

Class: Amino-acid biosynthesis. Proteins placed by automatic annotation (unreviewed entries).

Sub-pathway: L-threonine from L-aspartate
Step 1 of 5: aspartate kinase (EC 2.7.2.4). Genes: C438_07787 (M0J9P4)
  L-aspartate + ATP = 4-phospho-L-aspartate + ADP [RHEA:23776]
Step 4 of 5: homoserine kinase (EC 2.7.1.39). Genes: thrB (C438_12288, M0J6X7)
  L-homoserine + ATP = O-phospho-L-homoserine + ADP + H(+) [RHEA:13985]
Step 5 of 5: threonine synthase (EC 4.2.3.1). Genes: C438_07512 (M0J9J8)
  O-phospho-L-homoserine + H2O = L-threonine + phosphate [RHEA:10840]

Not placed at a step:
Other members. Genes: C438_14816 (M0IZX1), C438_09397 (M0JAP6)
